Urea cycle in Butyricicoccus pullicaecorum 1 2
Subsystem of AGORA2 Butyricicoccus pullicaecorum 1 2, a genome-scale metabolic model of Butyricicoccus pullicaecorum 1 2, version 2.01. It holds 7 reactions and 7 genes.

- Acetyl-CoA + L-glutamate → N-acetyl-L-glutamate(2-) + Coenzyme A + proton in the cytosol. N-acetylglutamate synthase (EC 2.3.1.1), encoded by 1203606.4.2404_19_1.peg or 1203606.4.2404_19_1.peg.
- N(2)-acetyl-L-ornithine + Water ⇌ Acetate + Ornithine in the cytosol. Acetylornithine deacetylase, reversible (EC 3.5.1.14, 3.5.1.16), encoded by 1203606.4.2406_8.peg.
- Carbamoyl phosphate + Ornithine ⇌ L-citrulline + proton + hydrogenphosphate in the cytosol. ornithine carbamoyltransferase (EC 2.1.3.3), encoded by 1203606.4.2407_21.peg or 1203606.4.881_21.peg.
- proton + Ornithine → Carbon dioxide + Putrescine in the cytosol. Ornithine Decarboxylase (EC 4.1.1.17), encoded by g.31101.CDS.1525.
- S-Adenosylmethioninamine + Putrescine → 5-Methylthioadenosine + proton + Spermidine in the cytosol. Spermidine Synthase (EC 2.5.1.16), encoded by g.31101.CDS.636.
- 2-acetamido-5-oxopentanoate + Nicotinamide adenine dinucleotide phosphate + hydrogenphosphate ⇌ N-acetyl-L-gamma-glutamyl phosphate(3-) + proton + Nicotinamide adenine dinucleotide phosphate - reduced in the cytosol. N-acetyl-g-glutamyl-phosphate reductase (EC 1.2.1.38), encoded by 1203606.4.2405_5.peg.
- L-Glutamate 5-semialdehyde → 1-Pyrroline-5-carboxylate + Water + proton in the cytosol. L-Glutamate 5-Semialdehyde Dehydratase (Spontaneous), no gene assigned.

Genes: 1203606.4.2404_19_1.peg, 1203606.4.2406_8.peg, 1203606.4.2405_5.peg, 1203606.4.2407_21.peg, 1203606.4.881_21.peg, g.31101.CDS.1525, g.31101.CDS.636